Exchange and demand reactions in unclassified Muribaculaceae (metagenomic species pangenome msp_1272)
Subsystem of Gut microbiome atlas model msp_1272, a genome-scale metabolic model of unclassified Muribaculaceae (metagenomic species pangenome msp_1272). It holds 109 reactions.

Boundary reactions, boundary, both ways: Cl-; Cu2+; Mg; Ca2+; H2O; Fe2+; fe3; L-Alanine; L-Arginine; L-Asparagine; L-Aspartate; L-Cysteine; L-Glutamate; L-Glutamine; L-Histidine; L-Isoleucine; L-Leucine; L-Lysine; L-Methionine; L-Phenylalanine; L-Threonine; L-Tryptophan; L-Tyrosine; L-Valine; Glycine; L-Proline; Mn2+; Co2+; Folate; H+; Zn2+; L-Serine.
Boundary reactions, boundary, closed by default: Sulfate; NH3; O2; H2S; Amylotriose; BIOT; Cytidine; D-Alanine; Deoxyguanosine; Deoxyinosine; Deoxyuridine; D-Serine; Glycerol; GSH; Guanine; Homocysteine; L-Inositol; PPi; XAN; 5'-Deoxyadenosine; Calomide; Cbl; Citrate; Cys-Gly; Glycolaldehyde; Maltohexaose; Methanol; N-Acetyl-D-glucosamine; Putrescine; Spermidine; Taurine; Thiamin; Adenine; Nicotinamide; D-Glutamate; Siroheme; Menaquinone 7; 2-Demethylmenaquinone 8; Menaquinone 8; Ubiquinone-8; Nicotinamide ribonucleotide; 1,2-Diacyl-sn-glycerol dioctadecanoyl; Amylose; H2O2; Sulfite.
Boundary reactions, boundary, leaves the system: Biomass; Formate; CO2; Acetate; Succinate; Acetaldehyde; Acetoacetate; Fumarate; indol; Isovaleric acid.
Boundary reactions, boundary, enters the system: Phosphate; D-Glucose; Adenosine; AMP; Deoxyadenosine; Deoxycytidine; D-Ribose; Heme; HYXN; Inosine; LACT; Maltose; Niacin; Pyridoxal; Riboflavin; Sucrose; Uracil; Uridine; PAN; D-Fructose; beta D-Galactose; Starch.